# hypomyelinating leukodystrophy 22

Organism: Mus musculus
Source: Rat Genome Database disease ontology annotations
Evidence codes: ISO sequence orthology

A hypomyelinating leukodystrophy characterized by global developmental delay with mildly impaired intellectual development, motor impairment with limited or no ability to walk, and dysarthria that has material basis in heterozygous mutation in the CLDN11 gene on chromosome 3q26.

Genes annotated directly (1):
- Cldn11 (claudin 11): ISO from OMIM; ISO from ClinVar PMID:25741868

Identifier: DOID:0070402
Synonyms: HLD22
Parent terms: is a autosomal dominant disease; is a hypomyelinating leukodystrophy
